A KEGG organism pathway
Organism: Sulfurisphaera javensis (Prokaryotes > Archaea > Thermoproteota > Sulfurisphaera)
Projected from a reference pathway through KEGG orthologs, so not all of it need apply to this organism.
Only part of this genome's gene assignments is listed here.

## Reaction sequence 1
1) Uracil <=> 5,6-Dihydrouracil. 5,6-Dihydrouracil + NAD+ <=> Uracil + NADH + H+ (R00977, EC 1.3.1.1). Catalysed by dihydropyrimidine dehydrogenase (NAD+) subunit PreA: preA (SJAV_19600).
2) 5,6-Dihydrouracil <=> 3-Ureidopropionate. 5,6-Dihydrouracil + H2O <=> 3-Ureidopropionate (R02269, EC 3.5.2.2). Catalysed by dihydropyrimidinase: hydA (SJAV_19590), SJAV_19860, SJAV_19950.
3) 3-Ureidopropionate => beta-Alanine. 3-Ureidopropionate + H2O <=> beta-Alanine + CO2 + Ammonia (R00905, EC 3.5.1.6). Catalysed by beta-ureidopropionase: SJAV_19610, SJAV_19880.
4) New starting compound: Thymine <=> (R)-5,6-Dihydrothymine. (R)-5,6-Dihydrothymine + NAD+ <=> Thymine + NADH + H+ (R11026, EC 1.3.1.1). Catalysed by dihydropyrimidine dehydrogenase (NAD+) subunit PreA: preA.
5) (R)-5,6-Dihydrothymine <=> (R)-3-Ureidoisobutyrate. (R)-5,6-Dihydrothymine + H2O <=> (R)-3-Ureidoisobutyrate (R03055, EC 3.5.2.2). Catalysed by dihydropyrimidinase: hydA, SJAV_19860, SJAV_19950.
6) (R)-3-Ureidoisobutyrate => (R)-3-Amino-2-methylpropanoate. (R)-3-Ureidoisobutyrate + H2O <=> (R)-3-Amino-2-methylpropanoate + CO2 + Ammonia (R04666, EC 3.5.1.6). Catalysed by beta-ureidopropionase: SJAV_19610, SJAV_19880.

## Reaction sequence 2 (genes listed for only part of it)
1) L-Glutamine => Carbamoyl phosphate. 2 ATP + L-Glutamine + HCO3- + H2O <=> 2 ADP + Orthophosphate + L-Glutamate + Carbamoyl phosphate (R00575, EC 6.3.5.5). Catalysed by carbamoyl-phosphate synthase large subunit: carB (SJAV_24780); carbamoyl-phosphate synthase small subunit: carA (SJAV_24770).
2) Carbamoyl phosphate => N-Carbamoyl-L-aspartate. Carbamoyl phosphate + L-Aspartate <=> Orthophosphate + N-Carbamoyl-L-aspartate (R01397, EC 2.1.3.2). Catalysed by aspartate carbamoyltransferase catalytic subunit: pyrB (SJAV_24520); aspartate carbamoyltransferase regulatory subunit: pyrI (SJAV_24510).
3) N-Carbamoyl-L-aspartate <=> (S)-Dihydroorotate. (S)-Dihydroorotate + H2O <=> N-Carbamoyl-L-aspartate (R01993, EC 3.5.2.3). Catalysed by dihydroorotase: pyrC (SJAV_24490).
4) (S)-Dihydroorotate <=> Orotate. (S)-Dihydroorotate + Fumarate <=> Orotate + Succinate (R01867, EC 1.3.98.1). Catalysed by dihydroorotate dehydrogenase (fumarate): pyrD (SJAV_24480).
5) Orotate + 5-Phospho-alpha-D-ribose 1-diphosphate <=> Orotidine 5'-phosphate. Orotidine 5'-phosphate + Diphosphate <=> Orotate + 5-Phospho-alpha-D-ribose 1-diphosphate (R01870, EC 2.4.2.10). Catalysed by orotate phosphoribosyltransferase: pyrE (SJAV_24530).
6) Orotidine 5'-phosphate => UMP. Reaction R00965.

## Reaction sequence 3 (genes listed for only part of it)
1) UDP => dUDP. Reaction R02018.
2) dUDP <=> dUTP. ATP + dUDP <=> ADP + dUTP (R02331, EC 2.7.4.6). Catalysed by nucleoside-diphosphate kinase: ndk (SJAV_12570).
3) dUTP => dUMP. Reaction R02100.
4) dUMP => dTMP. 5,10-Methylenetetrahydrofolate + dUMP + NADPH + H+ <=> Tetrahydrofolate + dTMP + NADP+ (R06613, EC 2.1.1.148). Catalysed by thymidylate synthase (FAD): thyX (SJAV_05560).
5) dTMP => dTDP. ATP + dTMP <=> ADP + dTDP (R02094, EC 2.7.4.9). Catalysed by dTMP kinase: tmk_1 (SJAV_14680), SJAV_25170, tmk_2 (SJAV_25180).
6) dTDP <=> dTTP. ATP + dTDP <=> ADP + dTTP (R02093, EC 2.7.4.6). Catalysed by nucleoside-diphosphate kinase: ndk.

## Reaction sequence 4 (genes listed for only part of it)
1) UMP <=> UDP. ATP + UMP <=> ADP + UDP (R00158, EC 2.7.4.22). Catalysed by uridylate kinase: pyrH (SJAV_23050).
2) UDP <=> UTP. ATP + UDP <=> ADP + UTP (R00156, EC 2.7.4.6). Catalysed by nucleoside-diphosphate kinase: ndk.
3) UTP => CTP. Reaction R00571 or R00573.
4) CTP <=> CDP. ATP + CDP <=> ADP + CTP (R00570, EC 2.7.4.6). Catalysed by nucleoside-diphosphate kinase: ndk.

## Further reactions
* Uracil => UMP. UMP + Diphosphate <=> Uracil + 5-Phospho-alpha-D-ribose 1-diphosphate (R00966, EC 2.4.2.9). Catalysed by uracil phosphoribosyltransferase: upp (SJAV_12600).
* dUMP => dUDP. ATP + dUMP <=> ADP + dUDP (R02098, EC 2.7.4.9). Catalysed by dTMP kinase: tmk_1, SJAV_25170, tmk_2.
* Cytosine => Uracil. Cytosine + H2O <=> Uracil + Ammonia (R00974, EC 3.5.4.1). Catalysed by cytosine/creatinine deaminase: SJAV_07480, SJAV_19810, SJAV_19820, SJAV_19920.
* dCDP <=> dCTP. ATP + dCDP <=> ADP + dCTP (R02326, EC 2.7.4.6). Catalysed by nucleoside-diphosphate kinase: ndk.
* 2'-Deoxy-5-hydroxymethylcytidine-5'-diphosphate => 2'-Deoxy-5-hydroxymethylcytidine-5'-triphosphate. 2'-Deoxy-5-hydroxymethylcytidine-5'-diphosphate + ATP <=> 2'-Deoxy-5-hydroxymethylcytidine-5'-triphosphate + ADP (R00139, EC 2.7.4.6). Catalysed by nucleoside-diphosphate kinase: ndk.
* 5-Methylcytosine => Thymine. 5-Methylcytosine + H2O <=> Thymine + Ammonia (R01411, EC 3.5.4.1). Catalysed by cytosine/creatinine deaminase: SJAV_07480, SJAV_19810, SJAV_19820, SJAV_19920.

The pathway described above: Pyrimidine metabolism - Sulfurisphaera javensis
KEGG pathway sjv00240
Class: Metabolism > Nucleotide metabolism
